Vesicle trafficking > target membrane tethering > Golgi membrane tethering factors
Galdieria sulphuraria, MapMan bin assignment (Mercator4 X4, Ensembl Plants 39)

Identifier: 22.7.8
Parent bin: Vesicle trafficking > target membrane tethering
Child terms with annotated genes: Vesicle trafficking > target membrane tethering > Golgi membrane tethering factors > CASP-type golgin (1); Vesicle trafficking > target membrane tethering > Golgi membrane tethering factors > GC6-type golgin (1)

Vesicle trafficking > target membrane tethering > Golgi membrane tethering factors > CASP-type golgin (1):
Gasu_41000

Vesicle trafficking > target membrane tethering > Golgi membrane tethering factors > GC6-type golgin (1):
Gasu_06800
